Teichoic acid biosynthesis in Paenibacillus naphthalenovorans

Class: Cell wall biogenesis. Proteins placed by automatic annotation (unreviewed entries).

Member: N-acetylglucosaminyldiphosphoundecaprenol N-acetyl-beta-D-mannosaminyltransferase (EC 2.4.1.187). Genes: IJ22_42030 (A0A0U2VMH7)
  UDP-N-acetyl-alpha-D-mannosamine + N-acetyl-alpha-D-glucosaminyl-di-trans,octa-cis-undecaprenyl diphosphate = N-acetyl-beta-D-mannosaminyl-(1->4)-N-acetyl-alpha-D-glucosaminyl di-trans,octa-cis-undecaprenyl diphosphate + UDP + H(+) [RHEA:16053]
